Pathway: Cobalamin transport and metabolism - Pseudomonas aeruginosa SCV20265
KEGG pathway paes04980
Organism: Pseudomonas aeruginosa SCV20265 (Prokaryotes > Bacteria > other Gammaproteobacteria > Pseudomonas)
The steps and any description are KEGG's general ones. This genome's genes are matched to them by orthology.
Class: Organismal Systems > Digestive system

Interactions and regulation (reference wiring, genes placed by orthology):
* Key: -> activation, -| inhibition, => induced expression, =| repressed expression, --- binding, -+- dissociation, ..> indirect effect, -/- lost interaction, ... state change.
* SCV20265_4973 [MMAB] -> Cob(II)alamin (binding/association)

Genes:
* SCV20265_4973: Cob(I)alamin adenosyltransferase PduO [K00798; EC 2.5.1.17]
* SCV20265_3557: 5-methyltetrahydrofolate--homocysteine methyltransferase [K00548; EC 2.1.1.13]
